Organism: Natrinema gari JCM 14663. Proteins placed by automatic annotation (unreviewed entries).

Sub-pathway: D-glyceraldehyde 3-phosphate and glycerone phosphate from D-glucose
Step 2 of 4: glucose-6-phosphate isomerase (EC 5.3.1.9). Genes: pgi (C486_09490, L9Z200)
  alpha-D-glucose 6-phosphate = beta-D-fructose 6-phosphate [RHEA:11816]

Sub-pathway: D-glyceraldehyde 3-phosphate from glycerone phosphate
Step 1 of 1: triose-phosphate isomerase (EC 5.3.1.1). Genes: tpiA (C486_00929, L9ZGB1)
  D-glyceraldehyde 3-phosphate = dihydroxyacetone phosphate [RHEA:18585]

Sub-pathway: pyruvate from D-glyceraldehyde 3-phosphate
Step 1 of 5: glyceraldehyde-3-phosphate dehydrogenase (phosphorylating) (EC 1.2.1.12); glyceraldehyde-3-phosphate dehydrogenase (NAD(P)(+)) (phosphorylating) (EC 1.2.1.59). Genes: gap (C486_12897, L9YWT5)
  D-glyceraldehyde 3-phosphate + phosphate + NAD(+) = (2R)-3-phospho-glyceroyl phosphate + NADH + H(+) [RHEA:10300]
  D-glyceraldehyde 3-phosphate + phosphate + NADP(+) = (2R)-3-phospho-glyceroyl phosphate + NADPH + H(+) [RHEA:10296]
Step 2 of 5: phosphoglycerate kinase (EC 2.7.2.3). Genes: pgk (C486_19518, L9YMR9)
  (2R)-3-phosphoglycerate + ATP = (2R)-3-phospho-glyceroyl phosphate + ADP [RHEA:14801]
Step 3 of 5: phosphoglycerate mutase (2,3-diphosphoglycerate-dependent) (EC 5.4.2.11); phosphoglycerate mutase (2,3-diphosphoglycerate-independent) (EC 5.4.2.12). Genes: gpmI (C486_15419, L9YV20)
  (2R)-2-phosphoglycerate = (2R)-3-phosphoglycerate [RHEA:15901]
Step 4 of 5: phosphopyruvate hydratase (EC 4.2.1.11). Genes: eno (C486_02828, L9ZA31)
  (2R)-2-phosphoglycerate = phosphoenolpyruvate + H2O [RHEA:10164]
Step 5 of 5: pyruvate kinase (EC 2.7.1.40). Genes: C486_14102 (L9YUZ4)
  pyruvate + ATP = phosphoenolpyruvate + ADP + H(+) [RHEA:18157]

Pathway: glycolysis (carbohydrate degradation) in Natrinema gari JCM 14663.
